Bladder cancer - Petaurus breviceps papuanus (sugar glider)
KEGG pathway pbrv05219
Organism: Petaurus breviceps papuanus (sugar glider) (Eukaryotes > Animals > Mammals > other Metatheria)
Derived from the reference map by orthology, which does not show that the pathway is active here.
Class: Human Diseases > Cancer: specific types

The urothelium covers the luminal surface of almost the entire urinary tract, extending from the renal pelvis, through the ureter and bladder, to the proximal urethra. The majority of urothelial carcinoma are bladder carcinomas, and urothelial carcinomas of the renal pelvis and ureter account for only approximately 7% of the total. Urothelial tumours arise and evolve through divergent phenotypic pathways. Some tumours progress from urothelial hyperplasia to low-grade non-invasive superficial papillary tumours. More aggressive variants arise either from flat, high-grade carcinoma in situ (CIS) and progress to invasive tumours, or they arise de novo as invasive tumours. Low-grade papillary tumors frequently show a constitutive activation of the receptor tyrosine kinase-Ras pathway, exhibiting activating mutations in the HRAS and fibroblast growth factor receptor 3 (FGFR3) genes. In contrast, CIS and invasive tumors frequently show alterations in the TP53 and RB genes and pathways. Invasion and metastases are promoted by several factors that alter the tumour microenvironment, including the aberrant expression of E-cadherins (E-cad), matrix metalloproteinases (MMPs), angiogenic factors such as vascular endothelial growth factor (VEGF).

Interactions and regulation (reference wiring, genes placed by orthology)
FGFR3 acts indirectly on NRAS.
NRAS activates BRAF/RAF1.
BRAF/RAF1 activates MAP2K1/MAP2K2 by phosphorylation.
MAP2K1/MAP2K2 activates MAPK3/MAPK1 by phosphorylation.
MAPK3/MAPK1 activates RPS6KA5 by phosphorylation.
RASSF1 has lost its interaction with NRAS.
DAPK3 group (DAPK3, DAPK1, DAPK2, 138176771 [DAPK]) has lost its interaction with MAPK3/MAPK1.
MDM2/138153099 [MDM2] inhibits TP53.
CDKN1A has lost its interaction with the complex of CDK4 + CCND1.
The complex of CDK4 + CCND1 phosphorylates RB1.
E2F1/E2F2/E2F3 dissociates from RB1.
EGF activates ERBB2 and EGFR.

Genes
TYMP (138173044): thymidine phosphorylase [K00758; EC 2.4.2.4]
138155458: matrix metalloproteinase-1 (interstitial collagenase) [K01388; EC 3.4.24.7]
MMP2 (138157037): matrix metalloproteinase-2 (gelatinase A) [K01398; EC 3.4.24.24]
CDK4 (138155249): (RefSeq) cyclin-dependent kinase 4 isoform X1 [K02089; EC 2.7.11.22]
EGF (138170775): epidermal growth factor [K04357]
EGFR (138157940): (RefSeq) epidermal growth factor receptor [K04361; EC 2.7.10.1]
BRAF (138160673): (RefSeq) serine\/threonine-protein kinase B-raf isoform X1 [K04365; EC 2.7.11.1]
RAF1 (138158036): (RefSeq) RAF proto-oncogene serine\/threonine-protein kinase [K04366; EC 2.7.11.1]
MAP2K1 (138169106): (RefSeq) dual specificity mitogen-activated protein kinase kinase 1 isoform X1 [K04368; EC 2.7.12.2]
MAP2K2 (138160244): (RefSeq) dual specificity mitogen-activated protein kinase kinase 2 isoform X1 [K04369; EC 2.7.12.2]
MAPK3 (138142603): (RefSeq) mitogen-activated protein kinase 3 isoform X1 [K04371; EC 2.7.11.24]
MAPK1 (138171419): (RefSeq) mitogen-activated protein kinase 1 [K04371; EC 2.7.11.24]
MYC (138156088): Myc proto-oncogene protein [K04377]
RPS6KA5 (138159683): (RefSeq) ribosomal protein S6 kinase alpha-5 isoform X1 [K04445; EC 2.7.11.1]
TP53 (138173979): tumor protein p53 [K04451]
CCND1 (138144947): G1/S-specific cyclin-D1 [K04503]
ERBB2 (138150811): (RefSeq) receptor tyrosine-protein kinase erbB-2 [K05083; EC 2.7.10.1]
FGFR3 (138148491): (RefSeq) fibroblast growth factor receptor 3 isoform X1 [K05094; EC 2.7.10.1]
CDH1 (138159283): cadherin 1, type 1, E-cadherin [K05689]
SRC (138142500): (RefSeq) proto-oncogene tyrosine-protein kinase Src isoform X1 [K05704; EC 2.7.10.2]
RB1 (138142585): retinoblastoma-associated protein [K06618]
E2F3 (138164580): transcription factor E2F3 [K06620]
CDKN1A (138150135): cyclin-dependent kinase inhibitor 1A [K06625]
138153099: E3 ubiquitin-protein ligase Mdm2 [K06643; EC 2.3.2.27]
MDM2 (138155852): E3 ubiquitin-protein ligase Mdm2 [K06643; EC 2.3.2.27]
NRAS (138162824): GTPase NRas [K07828]
HBEGF (138174149): heparin-binding EGF-like growth factor [K08523]
DAPK3 (138160238): (RefSeq) death-associated protein kinase 3 isoform X1 [K08803; EC 2.7.11.1]
DAPK1 (138161143): (RefSeq) death-associated protein kinase 1 isoform X1 [K08803; EC 2.7.11.1]
DAPK2 (138169152): (RefSeq) death-associated protein kinase 2 isoform X1 [K08803; EC 2.7.11.1]
138176771: death-associated protein kinase 2-like [K08803; EC 2.7.11.1]
E2F2 (138154613): transcription factor E2F2 [K09389]
RASSF1 (138167053): Ras association domain-containing protein 1 [K09850]
138164129: interleukin 8 [K10030]
THBS1 (138175374): thrombospondin 1 [K16857]
E2F1 (138153570): transcription factor E2F1 [K17454]
UPK3A (138173595): uroplakin-3a [K19520]
